Organism: Eubacterium ventriosum. Proteins placed by automatic annotation (unreviewed entries).

Member: phosphatidylglycerol--prolipoprotein diacylglyceryl transferase (EC 2.5.1.145). Genes: lgt (DW944_02710, A0A413RBU0)
  L-cysteinyl-[prolipoprotein] + a 1,2-diacyl-sn-glycero-3-phospho-(1'-sn-glycerol) = an S-1,2-diacyl-sn-glyceryl-L-cysteinyl-[prolipoprotein] + sn-glycerol 1-phosphate + H(+) [RHEA:56712]

Pathway: lipoprotein biosynthesis (diacylglyceryl transfer) (protein modification) in Eubacterium ventriosum.
